L-tyrosine biosynthesis in Pseudarthrobacter sulfonivorans

Class: Amino-acid biosynthesis. Proteins placed by automatic annotation (unreviewed entries).

Sub-pathway: (4-hydroxyphenyl)pyruvate from prephenate (NAD(+) route)
Step 1 of 1: prephenate dehydrogenase (EC 1.3.1.12). Genes: AU252_02695 (A0A0U3QKS8)
  prephenate + NAD(+) = 3-(4-hydroxyphenyl)pyruvate + CO2 + NADH [RHEA:13869]
